# Chromatin organisation > chromatin structure > DNA bending > architectural protein (HMG-B)

Organism: Anthoceros agrestis
Source: MapMan bin assignment (PLAZA 5.0)

Genes assigned to this bin (4):
AagrBONN_evm.TU.Sc2ySwM_344.3465, AagrBONN_evm.TU.Sc2ySwM_228.5706, AagrBONN_evm.TU.Sc2ySwM_117.3685, AagrBONN_evm.TU.Sc2ySwM_228.4054

Identifier: 12.1.3.1
Parent bin: Chromatin organisation > chromatin structure > DNA bending
